Sphingolipid metabolism in Solanum tuberosum

Class: Lipid metabolism. Proteins placed by automatic annotation (unreviewed entries).

Member: serine C-palmitoyltransferase (EC 2.3.1.50). Genes: LOC102594988 (M1CK97)
  L-serine + hexadecanoyl-CoA + H(+) = 3-oxosphinganine + CO2 + CoA [RHEA:14761]
Other members. Genes: LOC102605099 (M0ZHB9), PGSC0003DMG400017785 (M1BIA8), LOC102580157 (M1D2D9), spt (Q9XGB0)
